Thiamine diphosphate biosynthesis in Cohnella terricola

Class: Cofactor biosynthesis. Proteins placed by automatic annotation (unreviewed entries).

Sub-pathway: thiamine phosphate from 4-amino-2-methyl-5-diphosphomethylpyrimidine and 4-methyl-5-(2-phosphoethyl)-thiazole
Step 1 of 1: thiamine phosphate synthase (EC 2.5.1.3). Genes: thiE (FPZ45_12825, A0A559JJE0)
  2-[(2R,5Z)-2-carboxy-4-methylthiazol-5(2H)-ylidene]ethyl phosphate + 4-amino-2-methyl-5-(diphosphooxymethyl)pyrimidine + 2 H(+) = thiamine phosphate + CO2 + diphosphate [RHEA:47844]
  2-(2-carboxy-4-methylthiazol-5-yl)ethyl phosphate + 4-amino-2-methyl-5-(diphosphooxymethyl)pyrimidine + 2 H(+) = thiamine phosphate + CO2 + diphosphate [RHEA:47848]
  4-methyl-5-(2-phosphooxyethyl)-thiazole + 4-amino-2-methyl-5-(diphosphooxymethyl)pyrimidine + H(+) = thiamine phosphate + diphosphate [RHEA:22328]

Sub-pathway: thiamine diphosphate from thiamine phosphate
Step 1 of 1: thiamine-phosphate kinase (EC 2.7.4.16). Genes: thiL (FPZ45_08075, A0A559JMJ1)
  thiamine phosphate + ATP = thiamine diphosphate + ADP [RHEA:15913]

Not placed at a step:
Member: glycine oxidase (EC 1.4.3.19). Genes: thiO (FPZ45_12815, A0A559JIW6)
  glycine + O2 + H2O = glyoxylate + H2O2 + NH4(+) [RHEA:11532]
Member: tRNA uracil 4-sulfurtransferase (EC 2.8.1.4). Genes: thiI (FPZ45_11065, A0A559JL09)
  [ThiI sulfur-carrier protein]-S-sulfanyl-L-cysteine + a uridine in tRNA + 2 reduced [2Fe-2S]-[ferredoxin] + ATP + H(+) = [ThiI sulfur-carrier protein]-L-cysteine + a 4-thiouridine in tRNA + 2 oxidized [2Fe-2S]-[ferredoxin] + AMP + diphosphate [RHEA:24176]
  [ThiS sulfur-carrier protein]-C-terminal Gly-Gly-AMP + S-sulfanyl-L-cysteinyl-[cysteine desulfurase] + AH2 = [ThiS sulfur-carrier protein]-C-terminal-Gly-aminoethanethioate + L-cysteinyl-[cysteine desulfurase] + A + AMP + 2 H(+) [RHEA:43340]
Member: phosphomethylpyrimidine synthase (EC 4.1.99.17). Genes: thiC (FPZ45_12835, A0A559JIW9)
  5-amino-1-(5-phospho-beta-D-ribosyl)imidazole + S-adenosyl-L-methionine = 4-amino-2-methyl-5-(phosphooxymethyl)pyrimidine + CO + 5'-deoxyadenosine + formate + L-methionine + 3 H(+) [RHEA:24840]
Member: thiazole synthase (EC 2.8.1.10). Genes: thiG (FPZ45_12820, A0A559JIX3)
  [ThiS sulfur-carrier protein]-C-terminal-Gly-aminoethanethioate + 2-iminoacetate + 1-deoxy-D-xylulose 5-phosphate = [ThiS sulfur-carrier protein]-C-terminal Gly-Gly + 2-[(2R,5Z)-2-carboxy-4-methylthiazol-5(2H)-ylidene]ethyl phosphate + 2 H2O + H(+) [RHEA:26297]
